Path2Models BMID000000142498: Cysteine and methionine metabolism
Organism: Mycoplasma haemolamae (strain Purdue)
2 reactions and 2 genes.
The model assigns no subsystems; reactions are grouped by the KEGG pathway of their KEGG reaction, so a group may be only a fragment of its pathway. Arrows are two-way because the pipeline did not curate directions.

1. ATP:L-methionine S-adenosyltransferase, EC 2.5.1.6
   H2O + ATP + L-methionine zwitterion ⇌ diphosphate(3-) + S-adenosyl-L-methionine + phosphate  (intracellular)
   Genes: MHLP_00240
   KEGG R00177

2. 3-Mercaptolactate:NAD+ oxidoreductase, EC 1.1.1.27
   H(+) + NADH(2-) + 3-mercaptopyruvate ⇌ NAD(+) + 3-Mercaptolactate  (intracellular)
   Genes: MHLP_00495
   KEGG R03104

Genes: MHLP_00240, MHLP_00495